A KEGG organism pathway
Organism: Exiguobacterium mexicanum (Prokaryotes > Bacteria > Bacilli > Exiguobacterium)
The steps and any description are KEGG's general ones. This genome's genes are matched to them by orthology.
Only part of this genome's gene assignments is listed here.

Reactions:
  Oxaloacetate + Propanoyl-CoA <=> 2-Methylcitrate. 2-Methylcitrate + CoA <=> Propanoyl-CoA + Oxaloacetate + H2O (R00931, EC 2.3.3.5). Catalysed by 2-methylcitrate synthase: citZ (ACNOIU_05410).
  (Z)-But-2-ene-1,2,3-tricarboxylate <=> (2S,3R)-3-Hydroxybutane-1,2,3-tricarboxylate. (2S,3R)-3-Hydroxybutane-1,2,3-tricarboxylate <=> (Z)-But-2-ene-1,2,3-tricarboxylate + H2O (R04425, EC 4.2.1.99). Catalysed by aconitate hydratase A / 2-methylisocitrate dehydratase: acnA (ACNOIU_06775).
  (2S,3R)-3-Hydroxybutane-1,2,3-tricarboxylate <=> Succinate. (2S,3R)-3-Hydroxybutane-1,2,3-tricarboxylate <=> Pyruvate + Succinate (R00409, EC 4.1.3.30). Catalysed by isocitrate/methylisocitrate lyase: aceA (ACNOIU_14595).
  Propanoyl-CoA <=> Propionyladenylate. Propionyladenylate + CoA <=> AMP + Propanoyl-CoA (R00926, EC 6.2.1.1). Catalysed by acetyl-CoA synthetase: acsA (ACNOIU_05265).
  Propionyladenylate <=> Propanoate. ATP + Propanoate <=> Diphosphate + Propionyladenylate (R01354, EC 6.2.1.1). Catalysed by acetyl-CoA synthetase: acsA.
  Propanoyl phosphate <=> Propanoyl-CoA. Propanoyl-CoA + Orthophosphate <=> Propanoyl phosphate + CoA (R00921, EC 2.3.1.8). Catalysed by phosphate acetyltransferase: pta (ACNOIU_01715).
  2-Oxobutanoate <=> Propanoyl-CoA. 2-Oxobutanoate + CoA <=> Propanoyl-CoA + Formate (R06987, EC 2.3.1.54). Catalysed by formate C-acetyltransferase: pflB (ACNOIU_12285).
  Enzyme N6-(dihydrolipoyl)lysine => Enzyme N6-(lipoyl)lysine. Enzyme N6-(dihydrolipoyl)lysine + NAD+ <=> Enzyme N6-(lipoyl)lysine + NADH + H+ (R07618, EC 1.8.1.4). Catalysed by dihydrolipoyl dehydrogenase: lpdA (ACNOIU_06215), lpdA (ACNOIU_07525), lpdA (ACNOIU_10060).
  Acetyl-CoA => Malonyl-CoA. ATP + Acetyl-CoA + HCO3- <=> ADP + Orthophosphate + Malonyl-CoA (R00742, EC 6.4.1.2). Catalysed by acetyl-CoA carboxylase, biotin carboxylase subunit: accC (ACNOIU_06135); acetyl-CoA carboxylase carboxyl transferase subunit beta: accD (ACNOIU_05385); acetyl-CoA carboxylase biotin carboxyl carrier protein: accB (ACNOIU_06130).
  Succinate <=> Succinyl-CoA. ATP + Succinate + CoA <=> ADP + Orthophosphate + Succinyl-CoA (R00405, EC 6.2.1.5). Catalysed by succinyl-CoA synthetase alpha subunit: sucD (ACNOIU_09480); succinyl-CoA synthetase beta subunit: sucC (ACNOIU_09485).
  2-Hydroxybutanoic acid <=> 2-Oxobutanoate. 2-Hydroxybutanoic acid + NAD+ <=> 2-Oxobutanoate + NADH + H+ (R01000, EC 1.1.1.27). Catalysed by L-lactate dehydrogenase: ACNOIU_04770, ACNOIU_05980.
  Glycerone phosphate => Methylglyoxal. Glycerone phosphate <=> Methylglyoxal + Orthophosphate (R01016, EC 4.2.3.3). Catalysed by methylglyoxal synthase: mgsA (ACNOIU_14845).
  (S)-Lactaldehyde <=> Methylglyoxal. (S)-Lactaldehyde + NADP+ <=> Methylglyoxal + NADPH + H+ (R02260, EC 1.1.1.283). Catalysed by methylglyoxal/glyoxal reductase: ACNOIU_11165.

Name of this pathway: Propanoate metabolism - Exiguobacterium mexicanum
KEGG pathway emex00640
Class: Metabolism > Carbohydrate metabolism
